GDP-L-fucose biosynthesis via de novo pathway in Pirellulimonas nuda

Class: Nucleotide-sugar biosynthesis. Proteins placed by automatic annotation (unreviewed entries).

Sub-pathway: GDP-L-fucose from GDP-alpha-D-mannose
Step 2 of 2: GDP-L-fucose synthase (EC 1.1.1.271). Genes: fcl (Pla175_49310, A0A518DJ85)
  GDP-beta-L-fucose + NADP(+) = GDP-4-dehydro-alpha-D-rhamnose + NADPH + H(+) [RHEA:18885]
